# Ras mediated signaling pathway

Organism: Chlorocebus sabaeus
Source: Rat Genome Database Pathway Ontology annotations
Evidence codes: ISO sequence orthology

Genes annotated directly (4):
- AGER (advanced glycosylation end-product specific receptor): ISO PMID:9211935
- ERBB2 (erb-b2 receptor tyrosine kinase 2): ISO PMID:9271418
- HMGA2 (high mobility group AT-hook 2): ISO PMID:11390395
- TP73 (tumor protein p73): ISO PMID:17353261

Identifier: PW:0000525
Parent terms: is a Ras family mediated signaling pathway
